Organism: Blastococcus aggregatus. Proteins placed by automatic annotation (unreviewed entries).

Sub-pathway: AMP from IMP
Step 1 of 2: adenylosuccinate synthase (EC 6.3.4.4). Genes: purA (SAMN05660748_3769, A0A285VBV0)
  IMP + L-aspartate + GTP = N(6)-(1,2-dicarboxyethyl)-AMP + GDP + phosphate + 2 H(+) [RHEA:15753]
Step 2 of 2: adenylosuccinate lyase (EC 4.3.2.2). Genes: SAMN05660748_3765 (A0A285VC50)
  (2S)-2-[5-amino-1-(5-phospho-beta-D-ribosyl)imidazole-4-carboxamido]succinate = 5-amino-1-(5-phospho-beta-D-ribosyl)imidazole-4-carboxamide + fumarate [RHEA:23920]
  N(6)-(1,2-dicarboxyethyl)-AMP = fumarate + AMP [RHEA:16853]

Pathway: AMP biosynthesis via de novo pathway (purine metabolism) in Blastococcus aggregatus.
